Organism: Brassica rapa
Source: MapMan bin assignment (PLAZA 5.0)

Genes assigned to this bin (7):
BraA04t16990Z, BraA04t16991Z, BraA04t16993Z, BraA04t16996Z, BraA04t16997Z, BraA04t16999Z, BraA10t44533Z

MapMan bin: RNA processing > RNA surveillance > mRNA deadenylation-dependent decay > mRNA decapping complex > hydrolase component DCP2
Identifier: 16.4.2.2.2
Parent bin: RNA processing > RNA surveillance > mRNA deadenylation-dependent decay > mRNA decapping complex
